FMN biosynthesis in Paracoccus methylarcula

Class: Cofactor biosynthesis. Proteins placed by automatic annotation (unreviewed entries).

Sub-pathway: FMN from riboflavin (ATP route)
Step 1 of 1: riboflavin kinase (EC 2.7.1.26); FAD synthase (EC 2.7.7.2). Genes: A7A09_017185 (A0A422QU35)
  riboflavin + ATP = FMN + ADP + H(+) [RHEA:14357]
  FMN + ATP + H(+) = FAD + diphosphate [RHEA:17237]
